Pathway: Glycerolipid metabolism - Spiroplasma citri
KEGG pathway sck00561
Organism: Spiroplasma citri (Prokaryotes > Bacteria > Mycoplasmatota > Spiroplasma)
The steps and any description are KEGG's general ones. This genome's genes are matched to them by orthology.
Class: Metabolism > Lipid metabolism

## Reactions
* 1-Acyl-sn-glycerol 3-phosphate => Phosphatidate. Phosphatidate + CoA <=> 1-Acyl-sn-glycerol 3-phosphate + Acyl-CoA (R02241, EC 2.3.1.51). Catalysed by 1-acyl-sn-glycerol-3-phosphate acyltransferase: plsC (SCITRI_00528).
* Acyl phosphate + sn-Glycerol 3-phosphate => 1-Acyl-sn-glycerol 3-phosphate. Acyl phosphate + sn-Glycerol 3-phosphate <=> 1-Acyl-sn-glycerol 3-phosphate + Orthophosphate (R12241, EC 2.3.1.275). Catalysed by acyl phosphate:glycerol-3-phosphate acyltransferase: SCITRI_001007.
* Acyl-[acyl-carrier protein] => Acyl phosphate. Acyl-[acyl-carrier protein] + Orthophosphate <=> Acyl phosphate + Acyl-carrier protein (R12240, EC 2.3.1.274). Catalysed by phosphate acyltransferase: plsX (SCITRI_001687).
